VOZ2 targets
Arabidopsis thaliana, PlantRegMap

Transcription factor gene: AT2G42400
Family: VOZ
Product: vascular plant one zinc finger protein 2
Method: promoter scan with the factor's binding motif, no further support

Genes with the motif in their promoter (109):
AT3G52270, AT3G49130, AT4G28290, AT4G33910, SHI, AT1G66660, AT3G31950, AT3G12430, AT4G13918, AT3G42950, AT3G46930, PEPC1, AT1G49250, AT3G26250, ARD1, RABE1c, AT5G23700, AT3G46080, SPHK2, AT5G38780, AT1G57550, AT2G02680, AT4G00005, AT3G11470, AT1G50020,
AT1G33260, AT1G54110, AT2G22270, AT3G43970, AT3G44755, AT5G23405, CNGC16, PAP10, GSTU16, AT1G13530, AT1G34060, IDD16, AT5G58390, AT3G10770, AT2G45990, AT2G03270, AT3G10780, AT4G34415, AT5G07740, AT3G25805, AT5G18780, AT5G17233, AT4G36600, AGL97, AT3G51915,
AT1G79640, PDE247, AT2G15270, SWEET6, NHX6, ASG3, AT1G44835, AT3G48070, AT1G61850, SS3, EXO70A2, AT3G60090, WRKY50, AT5G22680, ATMPK8, AT2G07741, AT5G41071, AT3G42060, WAKL1, AT5G24740, THX, AT2G29780, AT1G29240, AT5G10660, AT4G19940,
AT3G12460, AT5G61180, AT5G51900, AT1G72416, ATI1, MIR822, SAMDC, AT3G02468, AT4G34412, AVP1, AT1G35220, AT1G24390, AT4G08097, HB-7, CYT1, AT5G52330, AT1G56190, AT1G59690, AT2G21920, AT5G47590, AT5G22690, EXO70H3, CYTC-2, AT2G18840, AT1G20220,
AT4G23895, AT4G38290, AT1G35170, AT5G53920, ALDH7B4, AT4G22290, GTR1, LIP1, AT2G06002
